XMP biosynthesis via de novo pathway in Corynebacterium sphenisci DSM 44792

Class: Purine metabolism. Proteins placed by automatic annotation (unreviewed entries).

Sub-pathway: XMP from IMP
Step 1 of 1: IMP dehydrogenase (EC 1.1.1.205). Genes: guaB (CSPHI_02195, A0A1L7CW38)
  IMP + NAD(+) + H2O = XMP + NADH + H(+) [RHEA:11708]
